L-lysine biosynthesis via DAP pathway in Prauserella muralis

Class: Amino-acid biosynthesis. Proteins placed by automatic annotation (unreviewed entries).

Sub-pathway: (S)-tetrahydrodipicolinate from L-aspartate
Step 1 of 4: aspartate kinase (EC 2.7.2.4). Genes: BAY60_02230 (A0A2V4B7W0)
  L-aspartate + ATP = 4-phospho-L-aspartate + ADP [RHEA:23776]
Step 3 of 4: 4-hydroxy-tetrahydrodipicolinate synthase (EC 4.3.3.7). Genes: dapA (BAY60_28530, A0A2V4AFT4), dapA (BAY60_16760, A0A2V4B1S8)
  L-aspartate 4-semialdehyde + pyruvate = (2S,4S)-4-hydroxy-2,3,4,5-tetrahydrodipicolinate + H2O + H(+) [RHEA:34171]
Step 4 of 4: 4-hydroxy-tetrahydrodipicolinate reductase (EC 1.17.1.8). Genes: dapB (BAY60_16695, A0A2V4B4B9)
  (S)-2,3,4,5-tetrahydrodipicolinate + NADP(+) + H2O = (2S,4S)-4-hydroxy-2,3,4,5-tetrahydrodipicolinate + NADPH + H(+) [RHEA:35331]
  (S)-2,3,4,5-tetrahydrodipicolinate + NAD(+) + H2O = (2S,4S)-4-hydroxy-2,3,4,5-tetrahydrodipicolinate + NADH + H(+) [RHEA:35323]

Sub-pathway: LL-2,6-diaminopimelate from (S)-tetrahydrodipicolinate (succinylase route)
Step 1 of 3: 2,3,4,5-tetrahydropyridine-2,6-dicarboxylate N-succinyltransferase (EC 2.3.1.117). Genes: dapD (BAY60_09105, A0A2V4BD27)
  (S)-2,3,4,5-tetrahydrodipicolinate + succinyl-CoA + H2O = (S)-2-succinylamino-6-oxoheptanedioate + CoA [RHEA:17325]

Sub-pathway: DL-2,6-diaminopimelate from LL-2,6-diaminopimelate
Step 1 of 1: diaminopimelate epimerase (EC 5.1.1.7). Genes: dapF (BAY60_33130, A0A2V4AKQ3)
  (2S,6S)-2,6-diaminopimelate = meso-2,6-diaminopimelate [RHEA:15393]

Sub-pathway: L-lysine from DL-2,6-diaminopimelate
Step 1 of 1: diaminopimelate decarboxylase (EC 4.1.1.20). Genes: lysA (BAY60_26180, A0A2V4APC4)
  meso-2,6-diaminopimelate + H(+) = L-lysine + CO2 [RHEA:15101]
